Glycerophospholipid metabolism in Sedimentitalea nanhaiensis

Class: Membrane lipid metabolism. Proteins placed by automatic annotation (unreviewed entries).

Member: glycerol-3-phosphate dehydrogenase [NAD(P)(+)] (EC 1.1.1.94); glycerol-3-phosphate dehydrogenase (NAD(+)) (EC 1.1.1.8). Genes: gpsA (SAMN05216236_11584, A0A1I7CAN5)
  sn-glycerol 3-phosphate + NAD(+) = dihydroxyacetone phosphate + NADH + H(+) [RHEA:11092]
  sn-glycerol 3-phosphate + NADP(+) = dihydroxyacetone phosphate + NADPH + H(+) [RHEA:11096]
